Organism: Vibrio mimicus. Proteins placed by automatic annotation (unreviewed entries).

Sub-pathway: UDP from UMP (UMPK route)
Step 1 of 1: UMP kinase (EC 2.7.4.22). Genes: pyrH (A7L2W4), pyrH (AL544_010365, A0A1D8S957)
  UMP + ATP = UDP + ADP [RHEA:24400]

Sub-pathway: CTP from UDP
Step 2 of 2: CTP synthase (glutamine hydrolyzing) (EC 6.3.4.2). Genes: pyrG (AL544_011275, A0A2J9UYL8)
  UTP + L-glutamine + ATP + H2O = CTP + L-glutamate + ADP + phosphate + 2 H(+) [RHEA:26426]
  L-glutamine + H2O = L-glutamate + NH4(+) [RHEA:15889]
  UTP + NH4(+) + ATP = CTP + ADP + phosphate + 2 H(+) [RHEA:16597]

Pathway: CTP biosynthesis via de novo pathway (pyrimidine metabolism) in Vibrio mimicus.
